# Amino acid metabolism > biosynthesis > shikimate family > tryptophan > anthranilate phosphoribosyltransferase

Organism: Sorghum bicolor
Source: MapMan bin assignment (PLAZA 5.0)

Genes assigned to this bin (1):
- LOC8085712 (anthranilate phosphoribosyltransferase, chloroplastic)

Identifier: 4.1.5.3.2
Parent bin: Amino acid metabolism > biosynthesis > shikimate family > tryptophan
